Organism: Carpinus fangiana
Source: MapMan bin assignment (PLAZA 5.0)

Genes assigned to this bin (1):
- Cfa024946

MapMan bin: Lipid metabolism > phytosterol biosynthesis > phytosterol esterification > phospholipid:sterol acyltransferase
Identifier: 5.5.4.1
Parent bin: Lipid metabolism > phytosterol biosynthesis > phytosterol esterification
